Asparagine biosynthesis in Variibacter gotjawalensis GJW-30

Genome GCF_002355335.1 (Alphaproteobacteria); 1 of 2 orthologous groups present.

- AsnB, Asparagine synthetase B (glutamine-hydrolyzing) (COG0367; EC 6.3.5.4): GJW30_RS04960 (WP_096352416.1, 642 aa)
  L-aspartate + L-glutamine + ATP + H2O = L-asparagine + L-glutamate + AMP + diphosphate + H(+)
Not found in this genome: AsnA (COG2502)
